LPS lipid A biosynthesis in Cloacibacillus porcorum

Class: Bacterial outer membrane biogenesis. Proteins placed by automatic annotation (unreviewed entries).

Member: glucosamine-1-phosphate N-acetyltransferase (EC 2.3.1.157); UDP-N-acetylglucosamine diphosphorylase (EC 2.7.7.23). Genes: glmU (BED41_06690, A0A1B2I4B9)
  alpha-D-glucosamine 1-phosphate + acetyl-CoA = N-acetyl-alpha-D-glucosamine 1-phosphate + CoA + H(+) [RHEA:13725]
  N-acetyl-alpha-D-glucosamine 1-phosphate + UTP + H(+) = UDP-N-acetyl-alpha-D-glucosamine + diphosphate [RHEA:13509]
Member: UDP-3-O-(3-hydroxymyristoyl)glucosamine N-acyltransferase (EC 2.3.1.191). Genes: lpxD (BED41_08250, A0A1B2I531)
  a UDP-3-O-[(3R)-3-hydroxyacyl]-alpha-D-glucosamine + a (3R)-hydroxyacyl-[ACP] = a UDP-2-N,3-O-bis[(3R)-3-hydroxyacyl]-alpha-D-glucosamine + holo-[ACP] + H(+) [RHEA:53836]
